Organism: Desulfurispirillum indicum S5, genome GCF_000177635.2 (Other_Bacteria); 7 of 12 orthologous groups of one pathway present.

- ribA, GTP cyclohydrolase II (COG0807; EC 3.5.4.25): SELIN_RS02325 (WP_013505100.1, 406 aa)
- RibD1, Diaminohydroxyphosphoribosylaminopyrimidine deaminase (COG0117; EC 3.5.4.26): SELIN_RS10525 (WP_013506649.1, 377 aa)
- RibD2, 5-amino-6-(5-phosphoribosylamino)uracil reductase (COG1985; EC 1.1.1.193): SELIN_RS10525 (WP_013506649.1, 377 aa)
- RibB, 3,4-dihydroxy-2-butanone 4-phosphate synthase (COG0108; EC 4.1.99.12): SELIN_RS02325 (WP_013505100.1, 406 aa)
- RibE, 6,7-dimethyl-8-ribityllumazine synthase (COG0054; EC 2.5.1.78): SELIN_RS05965 (WP_013505767.1, 155 aa)
- RibC, Riboflavin synthase (COG0307; EC 2.5.1.9): SELIN_RS05675 (WP_013505712.1, 222 aa)
- RibF1, FAD synthase (COG0196; EC 2.7.7.2): SELIN_RS01830 (WP_013505007.1, 312 aa)
Not found in this genome: gch3 (COG2429), ArfB (COG1402), RibCA (COG1731), RifK (COG1339), RibL (COG0615)

Pathway or system: Riboflavin/FAD biosynthesis.
